One subsystem of Gut microbiome atlas model msp_0029, a genome-scale metabolic model of [Eubacterium] eligens (metagenomic species pangenome msp_0029): 20 reactions.
The model file names no subsystems; reactions are grouped by the subsystem or pathway that their identifiers have in BiGG, VMH, KEGG or MetaCyc, so a group may be only a fragment of its pathway.

1. UDPglucose 4-epimerase, EC 5.1.3.2
   UDP-glucose ⇌ UDP-galactose  (cytosol)

2. UDP-D-galactopyranose furanomutase, EC 5.4.99.9
   UDP-galactose ⇌ UDP-D-galacto-1,4-furanose  (cytosol)

3. UDPglucose:alpha-D-galactose-1-phosphate uridylyltransferase, EC 2.7.7.12
   UDP-glucose + D-Galactose 1-phosphate ⇌ UDP-galactose + Glucose-1-phosphate  (cytosol)

4. Galactosylglycerol galactohydrolase, EC 3.2.1.22
   H2O + Galactosylglycerol → Glycerol + Galactose  (cytosol)

5. ATP:D-galactose 1-phosphotransferase, EC 2.7.1.6
   ATP + Galactose → ADP + D-Galactose 1-phosphate  (cytosol)

6. 1-alpha-D-Galactosyl-myo-inositol galactohydrolase, EC 3.2.1.22
   H2O + Galactinol → Galactose + L-Inositol  (cytosol)

7. Epimelibiose galactohydrolase, EC 3.2.1.22
   H2O + Epimelibiose → Galactose + D-Mannose  (cytosol)

8. Melibiitol galactohydrolase, EC 3.2.1.22
   H2O + Melibiitol → Galactose + Sorbitol  (cytosol)

9. D-Galactose 6-phosphate ketol-isomerase, EC 5.3.1.26
   6-Phospho-D-galactose ⇌ D-Tagatose 6-phosphate  (cytosol)

10. ATP:D-tagatose-6-phosphate 1-phosphotransferase, EC 2.7.1.11, 2.7.1.144, 2.7.1.145, 2.7.1.56
   ATP + D-Tagatose 6-phosphate → ADP + D-Tagatose 1,6-biphosphate  (cytosol)

11. ITP:D-Tagatose 6-phosphate 1-phosphotransferase, EC 2.7.1.11
   ITP + D-Tagatose 6-phosphate ⇌ IDP + D-Tagatose 1,6-biphosphate  (cytosol)

12. CTP:D-Tagatose 6-phosphate 1-phosphotransferase, EC 2.7.1.11
   CTP + D-Tagatose 6-phosphate → CDP + D-Tagatose 1,6-biphosphate  (cytosol)

13. UTP:D-Tagatose 6-phosphate 1-phosphotransferase, EC 2.7.1.11
   UTP + D-Tagatose 6-phosphate → UDP + D-Tagatose 1,6-biphosphate  (cytosol)

14. a-galactosidase (stachyose), EC 3.2.1.22
   H2O + Stachyose → Galactose + Melitose  (cytosol)

15. Raffinose galactohydrolase, EC 3.2.1.22
   H2O + Melitose → Sucrose + Galactose  (cytosol)

16. alpha-D-Glucoside glucohydrolase, EC 3.2.1.20, 3.2.1.26, 3.2.1.48
   H2O + Sucrose → D-Glucose + D-Fructose  (cytosol)

17. rxn03838, EC 3.2.1.22
   H2O + Manninotriose → Galactose + Melibiose  (cytosol)

18. alpha-D-Glucoside glucohydrolase, EC 3.2.1.20, 3.2.1.22
   H2O + Melibiose → D-Glucose + Galactose  (cytosol)

19. Protein-N(pai)-phosphohistidine:N-Acetyl-D-galactosamine, EC 2.7.1.69
   H+ + N-Acetyl-D-chondrosamine + Protein N-pros-phosphohistidine → N-Acetyl-D-galactosamine 6-phosphate + Protein histidine  (cytosol)

20. Protein-N(pai)-phosphohistidine:D-Galactosamine, EC 2.7.1.69
   H+ + D-Chondrosamine + Protein N-pros-phosphohistidine → D-Galactosamine 6-phosphate + Protein histidine  (cytosol)

Subsystem: Galactose metabolism